# Two-component system - Pseudomonas phenolilytica
KEGG pathway pphn02020
Organism: Pseudomonas phenolilytica (Prokaryotes > Bacteria > other Gammaproteobacteria > Pseudomonas)
Derived from the reference map by orthology, which does not show that the pathway is active here.
Class: Environmental Information Processing > Signal transduction

Two-component signal transduction systems enable bacteria to sense, respond, and adapt to changes in their environment or in their intracellular state. Each two-component system consists of a sensor protein-histidine kinase (HK) and a response regulator (RR). In the prototypical two-component pathway, the sensor HK phosphorylates its own conserved His residue in response to a signal(s) in the environment. Subsequently, the phosphoryl group of HK is transferred onto a specific Asp residue on the RR. The activated RR can then effect changes in cellular physiology, often by regulating gene expression. Two-component pathways thus often enable cells to sense and respond to stimuli by inducing changes in transcription.

[Interactions and regulation (reference wiring, genes placed by orthology)]
* Orthophosphate is linked to phoR (relation type not given).
* phoR activates phoB and HU825_04485 [phoB1] by phosphorylation.
* HU825_04485 [phoB1] induces expression of HU825_02445 [phoD].
* narL induces expression of HU825_02085 [narG], narH, narJ and narI.
* Potassium cation is linked to HU825_03765 [envZ] (relation type not given).
* HU825_03765 [envZ] activates ompR by phosphorylation.
* HU825_16810 [rstB] activates HU825_16815 [rstA] by phosphorylation.
* HU825_11770 [cpxR] induces expression of HU825_10120 [degP].
* csrA induces expression of HU825_18340 [barA].
* HU825_18340 [barA] activates uvrY by phosphorylation.
* Copper is linked to HU825_17075 [cusS]/HU825_00765 [cusS] (relation type not given).
* HU825_17075 [cusS]/HU825_00765 [cusS] activates HU825_17080 [cusR]/HU825_00770 [cusR] by phosphorylation.
* HU825_17080 [cusR]/HU825_00770 [cusR] induces expression of HU825_01995 [cusF], HU825_14905 [cusB] and HU825_14900 [cusA].
* L-Noradrenaline/L-Adrenaline activates HU825_08255 [qseC]/HU825_17070 [qseC].
* HU825_08255 [qseC]/HU825_17070 [qseC] activates HU825_08260 [qseB]/HU825_17065 [qseB] by phosphorylation.
* HU825_08260 [qseB]/HU825_17065 [qseB] induces expression of lafA/HU825_13470 [fliC], HU825_17825 [fliA]/HU825_05705 [fliA] and motA/HU825_17565 [motA]/HU825_17800 [motA].
* HU825_03940 [tctE] activates HU825_03945 [tctD] by phosphorylation.
* HU825_03945 [tctD] induces expression of HU825_03965 [tctA], HU825_03960 [tctB] and HU825_03955 [tctC].
* Nitrogen is linked to glnL (relation type not given).
* glnL activates ntrC by phosphorylation.
* ntrC induces expression of glnA/HU825_04425 [glnA]/HU825_04435 [glnA].
* Succinate/(S)-Malate/L-Aspartate is linked to HU825_04350 [dctB]/HU825_05925 [dctB]/HU825_06325 [dctB] (relation type not given).
* HU825_04350 [dctB]/HU825_05925 [dctB]/HU825_06325 [dctB] activates HU825_04355 [dctD]/HU825_05920 [dctD]/HU825_06330 [dctD] by phosphorylation.
* HU825_04355 [dctD]/HU825_05920 [dctD]/HU825_06330 [dctD] induces expression of HU825_06320 [dctA].
* HU825_02260 [pilS] activates the complex of HU825_02265 [pilR] + HU825_09170 [rpoN] by phosphorylation.
* HU825_04000 [kinB] activates algB by phosphorylation.
* L-Noradrenaline/L-Adrenaline is linked to HU825_08255 [qseC]/HU825_17070 [qseC] (relation type not given).
* The complex of HU825_06615 [pilJ] + HU825_06625 [chpA] + HU825_06610 [pilI] activates pilG and pilH by phosphorylation.
* The complex of HU825_15850 [cheA]/HU825_17810 [cheA] + HU825_15080 [aer] group (HU825_15080 [aer], HU825_03935 [aer], HU825_10745 [mcp], HU825_10540 [mcp], HU825_15255 [mcp], HU825_15645 [mcp], HU825_15750 [mcp], HU825_15845 [mcp], HU825_16570 [mcp], HU825_16760 [mcp], HU825_00910 [mcp], HU825_02160 [mcp], HU825_03410 [mcp], HU825_03500 [mcp], HU825_06260 [mcp], HU825_07005 [mcp], HU825_08165 [mcp], HU825_08810 [mcp], HU825_10200 [mcp], HU825_14290 [mcp]) + HU825_15840 [cheW]/HU825_17780 [cheW]/HU825_17785 [cheW] activates HU825_15860 [cheY]/HU825_17820 [cheY], HU825_15830 [cheB]/HU825_17805 [cheB]/HU825_03360 [cheB] and HU825_11570 [cheV]/HU825_18555 [cheV]/HU825_04585 [cheV] by phosphorylation.
* HU825_15830 [cheB]/HU825_17805 [cheB]/HU825_03360 [cheB] inhibits HU825_15080 [aer] group by demethylation.
* HU825_15835 [cheR]/HU825_18550 [cheR]/HU825_03365 [cheR] activates HU825_15080 [aer] group by methylation.
* HU825_06625 [chpA] activates HU825_06630 [chpB] by phosphorylation.
* HU825_06630 [chpB] inhibits HU825_06615 [pilJ] by demethylation.
* HU825_06620 [pilK] activates HU825_06615 [pilJ] by methylation.
* HU825_07190 [algZ] activates HU825_07195 [algR] by phosphorylation.
* HU825_17700 [flrA] induces expression of HU825_17695 [flrB].
* HU825_17695 [flrB] activates HU825_17690 [flrC]/HU825_05635 [flrC] by phosphorylation.
* HU825_09170 [rpoN] induces expression of HU825_17695 [flrB].
* HU825_09050 [regB] activates HU825_09055 [regA] by phosphorylation.
* HU825_09055 [regA] induces expression of HU825_13640 [CYC]/HU825_08990 [CYC], petA, HU825_09350 [CYTB], HU825_09355 [CYC1], ccoN, ccoO, HU825_15120 [ccoQ], ccoP, HU825_10615 [cydA]/HU825_13800 [cydA], cydB and cydX.
* HU825_13795 [two-component system, sensor histidine kinase] activates HU825_17895 [hptB] by phosphorylation.
* HU825_17895 [hptB] activates HU825_17900 [hsbR] by phosphorylation.
* HU825_17900 [hsbR] inhibits HU825_17905 [hsbA] by phosphorylation.
* HU825_17905 [hsbA] inhibits flgM.
* flgM inhibits HU825_17825 [fliA]/HU825_05705 [fliA].

[Genes]
* phoR (HU825_03070): phosphate regulon sensor histidine kinase PhoR [K07636; EC 2.7.13.3]
* phoB (HU825_03065): phosphate regulon transcriptional regulator PhoB [K07657]
* HU825_04485: response regulator [K07658]
* HU825_02445: alkaline phosphatase D family protein [K01113; EC 3.1.3.1]
* HU825_14065: substrate-binding domain-containing protein [K02040]
* pstS (HU825_03880): phosphate ABC transporter substrate-binding protein PstS family protein [K02040]
* HU825_03765: HAMP domain-containing protein [K07638; EC 2.7.13.3]
* ompR (HU825_03770): two-component system response regulator OmpR [K07659]
* HU825_11770: response regulator transcription factor [K07662]
* HU825_16810: HAMP domain-containing protein [K07639; EC 2.7.13.3]
* HU825_16815: winged helix-turn-helix domain-containing protein [K07661]
* HU825_10120: DegQ family serine endoprotease [K04771; EC 3.4.21.107]
* HU825_15575: MdtA/MuxA family multidrug efflux RND transporter periplasmic adaptor subunit [K07799]
* HU825_15570: MdtB/MuxB family multidrug efflux RND transporter permease subunit [K07788]
* HU825_15565: efflux RND transporter permease subunit [K07789]
* HU825_17075: heavy metal sensor histidine kinase [K07644; EC 2.7.13.3]
* HU825_00765: heavy metal sensor histidine kinase [K07644; EC 2.7.13.3]
* HU825_17080: heavy metal response regulator transcription factor [K07665]
* HU825_00770: heavy metal response regulator transcription factor [K07665]
* HU825_01995: copper-binding protein [K07810]
* HU825_14905: efflux RND transporter periplasmic adaptor subunit [K07798]
* HU825_14900: efflux RND transporter permease subunit [K07787]
* HU825_08255: sensor histidine kinase N-terminal domain-containing protein [K07645; EC 2.7.13.3]
* HU825_17070: sensor histidine kinase N-terminal domain-containing protein [K07645; EC 2.7.13.3]
* HU825_08260: response regulator transcription factor [K07666]
* HU825_17065: response regulator [K07666]
* HU825_13470: flagellin [K02406]
* lafA (HU825_05730): lateral flagellin LafA [K02406]
* HU825_17825: RNA polymerase sigma factor FliA [K02405]
* HU825_05705: FliA/WhiG family RNA polymerase sigma factor [K02405]
* HU825_17565: MotA/TolQ/ExbB proton channel family protein [K02556]
* HU825_17800: flagellar motor protein [K02556]
* motA (HU825_02830): flagellar motor stator protein MotA [K02556]
* motA (HU825_05710): flagellar motor stator protein MotA [K02556]
* HU825_03940: sensor histidine kinase [K07649; EC 2.7.13.3]
* HU825_03945: response regulator [K07774]
* HU825_03965: tripartite tricarboxylate transporter permease [K07793]
* HU825_03960: tripartite tricarboxylate transporter TctB family protein [K07794]
* HU825_03955: tripartite tricarboxylate transporter substrate binding protein [K07795]
* HU825_04805: COX15/CtaA family protein [K02259; EC 1.17.99.9]
* dnaA (HU825_05175): chromosomal replication initiator protein DnaA [K02313]
* HU825_07190: sensor histidine kinase [K08082; EC 2.7.13.3]
* HU825_07195: response regulator transcription factor [K08083]
* narL (HU825_02105): two-component system response regulator NarL [K07684]
* HU825_02085: nitrate reductase subunit alpha [K00370; EC 1.7.5.1, 1.7.99.-]
* narH (HU825_02080): nitrate reductase subunit beta [K00371; EC 1.7.5.1, 1.7.99.-]
* narI (HU825_02070): respiratory nitrate reductase subunit gamma [K00374; EC 1.7.5.1, 1.7.99.-]
* narJ (HU825_02075): nitrate reductase molybdenum cofactor assembly chaperone [K00373]
* HU825_15635: sensor histidine kinase [K07675; EC 2.7.13.3]
* HU825_18340: response regulator [K07678; EC 2.7.13.3]
* uvrY (HU825_14855): UvrY/SirA/GacA family response regulator transcription factor [K07689]
* csrA (HU825_00145): carbon storage regulator CsrA [K03563]
* HU825_13135: Flp family type IVb pilin [K02651]
* cpaB (HU825_13150): Flp pilus assembly protein CpaB [K02279]
* HU825_13155: type II and III secretion system protein family protein [K02280]
* HU825_13180: AAA family ATPase [K02282]
* HU825_13185: CpaF family protein [K02283; EC 7.4.2.8]
* HU825_13190: type II secretion system F family protein [K12510]
* HU825_13195: type II secretion system F family protein [K12511]
* HU825_12435: [protein-PII] uridylyltransferase [K00990; EC 2.7.7.59]
* glnL (HU825_03535): nitrogen regulation protein NR(II) [K07708; EC 2.7.13.3]
* ntrC (HU825_03540): nitrogen regulation protein NR(I) [K07712]
* glnA (HU825_03520): type I glutamate--ammonia ligase [K01915; EC 6.3.1.2]
* HU825_04425: glutamine synthetase [K01915; EC 6.3.1.2]
* HU825_04435: glutamine synthetase [K01915; EC 6.3.1.2]
* HU825_12935: acetyl-CoA C-acyltransferase [K00626; EC 2.3.1.9]
* HU825_14450: acetyl-CoA C-acyltransferase [K00626; EC 2.3.1.9]
* HU825_14470: acetyl-CoA C-acetyltransferase [K00626; EC 2.3.1.9]
* HU825_14780: acetyl-CoA C-acyltransferase family protein [K00626; EC 2.3.1.9]
* HU825_01195: acetyl-CoA C-acetyltransferase [K00626; EC 2.3.1.9]
* HU825_04350: sensor histidine kinase [K10125; EC 2.7.13.3]
* HU825_05925: sensor histidine kinase [K10125; EC 2.7.13.3]
* HU825_06325: sensor histidine kinase [K10125; EC 2.7.13.3]
* HU825_04355: sigma-54-dependent Fis family transcriptional regulator [K10126]
* HU825_05920: sigma-54-dependent Fis family transcriptional regulator [K10126]
* HU825_06330: sigma-54-dependent Fis family transcriptional regulator [K10126]
* HU825_06320: dicarboxylate/amino acid:cation symporter [K11103]
* HU825_02260: PAS domain-containing sensor histidine kinase [K02668; EC 2.7.13.3]
* HU825_02265: sigma-54-dependent Fis family transcriptional regulator [K02667]
* HU825_09170: RNA polymerase factor sigma-54 [K03092]
* HU825_04000: PAS domain-containing protein [K11383; EC 2.7.13.3]
* algB (HU825_03995): sigma-54-dependent response regulator transcription factor AlgB [K11384]
* HU825_15835: SAM-dependent methyltransferase [K00575; EC 2.1.1.80]
* HU825_18550: protein-glutamate O-methyltransferase CheR [K00575; EC 2.1.1.80]
* HU825_03365: protein-glutamate O-methyltransferase CheR [K00575; EC 2.1.1.80]
* HU825_10745: HAMP domain-containing protein [K03406]
* HU825_10540: cache domain-containing protein [K03406]
* HU825_15255: methyl-accepting chemotaxis protein [K03406]
* HU825_15645: HAMP domain-containing protein [K03406]
* HU825_15750: methyl-accepting chemotaxis protein [K03406]
* HU825_15845: MCP four helix bundle domain-containing protein [K03406]
* HU825_16570: methyl-accepting chemotaxis protein [K03406]
* HU825_16760: methyl-accepting chemotaxis protein [K03406]
* HU825_00910: HAMP domain-containing protein [K03406]
* HU825_02160: methyl-accepting chemotaxis protein [K03406]
* HU825_03410: methyl-accepting chemotaxis protein [K03406]
* HU825_03500: methyl-accepting chemotaxis protein [K03406]
* HU825_06260: PAS domain-containing methyl-accepting chemotaxis protein [K03406]
* HU825_07005: methyl-accepting chemotaxis protein [K03406]
* HU825_08165: methyl-accepting chemotaxis protein [K03406]
* HU825_08810: methyl-accepting chemotaxis protein [K03406]
* HU825_10200: methyl-accepting chemotaxis protein [K03406]
* HU825_14290: methyl-accepting chemotaxis protein [K03406]
* HU825_15080: methyl-accepting chemotaxis protein [K03776]
* HU825_03935: PAS domain-containing methyl-accepting chemotaxis protein [K03776]
* HU825_15840: purine-binding chemotaxis protein CheW [K03408]
* HU825_17780: chemotaxis protein CheW [K03408]
* HU825_17785: chemotaxis protein CheW [K03408]
* HU825_15850: chemotaxis protein CheA [K03407; EC 2.7.13.3]
* HU825_17810: chemotaxis protein CheA [K03407; EC 2.7.13.3]
* HU825_15860: response regulator [K03413]
* HU825_17820: chemotaxis response regulator CheY [K03413]
* HU825_15830: chemotaxis response regulator protein-glutamate methylesterase [K03412; EC 3.1.1.61, 3.5.1.44]
* HU825_17805: chemotaxis response regulator protein-glutamate methylesterase [K03412; EC 3.1.1.61, 3.5.1.44]
* HU825_03360: chemotaxis protein CheB [K03412; EC 3.1.1.61, 3.5.1.44]
* HU825_11570: chemotaxis protein CheV [K03415]
* HU825_18555: chemotaxis protein CheV [K03415]
* HU825_04585: chemotaxis protein CheV [K03415]
* HU825_06620: protein-glutamate O-methyltransferase CheR [K02661]
* HU825_06615: type IV pili methyl-accepting chemotaxis transducer N-terminal domain-containing protein [K02660]
* HU825_06610: chemotaxis protein CheW [K02659]
* HU825_06625: Hpt domain-containing protein [K06596]
* pilG (HU825_06600): twitching motility response regulator PilG [K02657]
* pilH (HU825_06605): twitching motility response regulator PilH [K02658]
* HU825_06630: chemotaxis protein CheB [K06597]
* HU825_06635: chemotaxis protein CheW [K06598]
* HU825_15065: TRAP transporter substrate-binding protein [K11688]
* HU825_16665: TRAP transporter substrate-binding protein [K11688]
* HU825_16700: TRAP transporter substrate-binding protein [K11688]
* HU825_04360: TRAP transporter substrate-binding protein [K11688]
* HU825_08865: TRAP transporter substrate-binding protein [K11688]
* HU825_04365: TRAP transporter small permease [K11689]
* HU825_04370: TRAP transporter large permease [K11690]
* HU825_17700: sigma-54-dependent Fis family transcriptional regulator [K10941]
* HU825_17695: PAS domain-containing protein [K10942; EC 2.7.13.3]
* HU825_17690: sigma-54-dependent Fis family transcriptional regulator [K10943]
* HU825_05635: sigma-54-dependent Fis family transcriptional regulator [K10943]
* crp (HU825_07630): cAMP-activated global transcriptional regulator CRP [K10914]
* HU825_09050: HAMP domain-containing histidine kinase [K15011; EC 2.7.13.3]
* HU825_09055: response regulator transcription factor [K15012]
* petA (HU825_09345): ubiquinol-cytochrome c reductase iron-sulfur subunit [K00411; EC 7.1.1.8]
* HU825_09350: cytochrome bc complex cytochrome b subunit [K00412]
* HU825_09355: cytochrome c1 [K00413]
* HU825_13640: c-type cytochrome [K08738]
* HU825_08990: c-type cytochrome [K08738]
* ccoN (HU825_15090): cytochrome-c oxidase, cbb3-type subunit I [K00404; EC 7.1.1.9]
* ccoN (HU825_15110): cytochrome-c oxidase, cbb3-type subunit I [K00404; EC 7.1.1.9]
* ccoN (HU825_08940): cytochrome-c oxidase, cbb3-type subunit I [K00404; EC 7.1.1.9]
* ccoO (HU825_15095): cytochrome-c oxidase, cbb3-type subunit II [K00405]
* ccoO (HU825_15115): cytochrome-c oxidase, cbb3-type subunit II [K00405]
* HU825_15120: CcoQ/FixQ family Cbb3-type cytochrome c oxidase assembly chaperone [K00407]
* ccoP (HU825_15100): cytochrome-c oxidase, cbb3-type subunit III [K00406]
* ccoP (HU825_15125): cytochrome-c oxidase, cbb3-type subunit III [K00406]
* HU825_10615: cytochrome ubiquinol oxidase subunit I [K00425; EC 7.1.1.7]
* HU825_13800: cytochrome ubiquinol oxidase subunit I [K00425; EC 7.1.1.7]
* cydB (HU825_10620): cytochrome d ubiquinol oxidase subunit II [K00426; EC 7.1.1.7]
* cydB (HU825_13805): cytochrome d ubiquinol oxidase subunit II [K00426; EC 7.1.1.7]
* cydX (HU825_10625): cytochrome bd-I oxidase subunit CydX [K00424; EC 7.1.1.7]
* HU825_06925: TolC family outer membrane protein [K12340]
* HU825_11510: polysaccharide biosynthesis/export family protein [K01991]
* HU825_11555: low molecular weight phosphotyrosine protein phosphatase [K25307; EC 3.1.3.48]
* HU825_18135: low molecular weight phosphotyrosine protein phosphatase [K25307; EC 3.1.3.48]
* HU825_11550: polysaccharide biosynthesis tyrosine autokinase [K16692; EC 2.7.10.3]
* HU825_13260: polysaccharide biosynthesis tyrosine autokinase [K16692; EC 2.7.10.3]
* HU825_11545: glycoside hydrolase family 5 protein [K01179; EC 3.2.1.4]
* HU825_04700: sigma-70 family RNA polymerase sigma factor [K23514]
* HU825_04695: FecR domain-containing protein [K07165]
* HU825_13795: PAS-domain containing protein [K20975; EC 2.7.13.3]
* HU825_17895: Hpt domain-containing protein [K20976]
* HU825_17900: fused response regulator/phosphatase [K20977]
* HU825_17905: STAS domain-containing protein [K20978]
* flgM (HU825_18565): flagellar biosynthesis anti-sigma factor FlgM [K02398]
* flgM (HU825_05670): flagellar biosynthesis anti-sigma factor FlgM [K02398]
